linear furanocoumarin biosynthesis

Organism: Cucumis melo
Source: MuskmelonCyc enzyme list, placed on PMN pathways by enzyme name (computationally predicted pathway/genome database)

Identifier: PWY-5365
Pathway class: Coumarins Biosynthesis
Expected taxonomic range: Magnoliophyta
Evidence in the reference record: computational

Summary (from the reference record of this pathway):
Linear furanocoumarin biosynthesis is stimulated by fungal elicitors [PMID 6682038, 8062387] and stresses, such as wounding or acid fog, and serve to reinforce the cell wall. Biosynthesis of bergapten is the last fully elucidated step in this biosynthetic pathway. Further hydoxylated and methyl ester forms are known to be produced through a series of as yet unidentified reactions.

Reactions in order:
1. umbelliferone + prenyl diphosphate => demethylsuberosin + diphosphate (EC 2.5.1.-; RXN-8382)
   no enzyme is linked to this step in the database
   follows step 5
2. demethylsuberosin + dioxygen + NADPH => (+)-marmesin + NADP+ + H2O (EC 1.14.14.66; RXN-8383)
   no enzyme is linked to this step in the database
3. (+)-marmesin + NADPH + dioxygen => psoralen + NADP+ + acetone + H2O (EC 1.14.14.141; RXN-8386)
   enzyme: psoralen synthase, encoded by MELO3C026260.2
4. psoralen + NADPH + H2O => bergaptol + NADP+ (RXN-8387)
   no enzyme is linked to this step in the database
5. bergaptol + S-adenosyl-L-methionine => bergapten + S-adenosyl-L-homocysteine (EC 2.1.1.69; 2.1.1.69-RXN)
   no enzyme is linked to this step in the database

Genes (1): MELO3C026260.2
